Organism: Desulfofustis limnaeus PPLL, genome GCF_023169885.1 (Thermodesulfobacteriota); 4 of 5 orthologous groups of one pathway present.

- DeoD, Purine-nucleoside phosphorylase (COG0813; EC 2.4.2.1): DPPLL_RS00650 (WP_284152902.1, 259 aa)
- XapA, Purine nucleoside phosphorylase (COG0005; EC 2.4.2.1): DPPLL_RS10855 (WP_284151209.1, 276 aa)
- Apt, Adenine/guanine phosphoribosyltransferases (COG0503; EC 2.4.2.7): DPPLL_RS15620 (WP_284152109.1, 161 aa)
- HptA, Hypoxanthine-guanine phosphoribosyltransferase (COG0634; EC 2.4.2.8): DPPLL_RS17325 (WP_284152438.1, 177 aa)
Not found in this genome: Hpt1 (COG2236)

Pathway or system: Purine salvage.
